Organism: Ornithinibacillus halophilus. Proteins placed by automatic annotation (unreviewed entries).

Sub-pathway: formate from pyruvate
Step 1 of 1: formate C-acetyltransferase (EC 2.3.1.54). Genes: SAMN05216225_10877 (A0A1M5NR59)
  formate + acetyl-CoA = pyruvate + CoA [RHEA:11844]

Pathway: pyruvate fermentation (fermentation) in Ornithinibacillus halophilus.
